Target: NCR3LG1
Organism: Homo sapiens
Evidence: text mining, prediction, high-throughput screens or automatic expansion of pathway diagrams; not curated as such by hand
Identifier: Q68D85
Protein name: Natural cytotoxicity triggering receptor 3 ligand 1

Text-mined or predicted regulation:
Transcription factors without a cited paper, each regulates transcription of NCR3LG1: E2F6, ETV4, IRF9 [ReMap, DoRothEA confidence D]

Intercellular roles and location: adhesion, cell adhesion, cell surface, cell surface ligand, extracellular, ligand, plasma membrane, plasma membrane transmembrane, transmembrane, transmembrane predicted